A KEGG organism pathway
Organism: Takifugu flavidus (sansaifugu) (Eukaryotes > Animals > Fishes > other Teleostei)
The steps and any description are KEGG's general ones. This genome's genes are matched to them by orthology.

## Interactions and regulation (reference wiring, genes placed by orthology)
  tlr1 binds tlr2/tlr18.
  tlr2/tlr18 activates rac1a/130514924 [RAC1] and the complex of myd88 + tollip + tirap.
  rac1a/130514924 [RAC1] activates pik3cd group (pik3cd, pik3cb, pik3r1, pik3r3b, pik3r2, 130522462 [PIK3CA_B_D], 130529351 [PIK3CA_B_D], 130539331 [PIK3CA_B_D], 130525966 [PIK3R1_2_3], 130528394 [PIK3R1_2_3], 130538567 [PIK3R1_2_3]).
  pik3cd group indirectly activates akt1 group (akt1, akt3b, akt3a, 130535619 [AKT], 130538213 [AKT]).
  akt1 group indirectly activates nfkb1/rela.
  nfkb1/rela induces expression of il1b, 130518667 [IL6], il12a group (il12a, zmp:0000001127, il12b2, il12ba, il12bb), cxcl8a/130523174 [IL8] and 130536771 [CCL4].
  myd88 activates fadd and the complex of irak1 + irak4.
  fadd activates casp10/casp8/130539051 [CASP8].
  The complex of irak1 + irak4 activates traf6.
  traf6 activates map3k7 and irf5.
  map3k7 activates ikbkb, map2k6/130515448 [MAP2K6] and map2k4a/map2k7/130538645 [MAP2K4] by phosphorylation.
  ikbkb phosphorylates nfkbiab/130516078 [NFKBIA].
  nfkbiab/130516078 [NFKBIA] inhibits nfkb1/rela.
  map2k4a/map2k7/130538645 [MAP2K4] phosphorylates mapk10 group (mapk10, mapk8b, mapk9, mapk8a).
  mapk10 group phosphorylates fosab group (fosab, fosaa, june, jun, si:ch211-153j24.3, 130538932 [JUN]).
  fosab group induces expression of il1b, 130518667 [IL6], il12a group, cxcl8a/130523174 [IL8] and 130536771 [CCL4].
  map2k6/130515448 [MAP2K6] phosphorylates mapk11 group (mapk11, mapk12b, mapk14b, mapk14a, mapk13, mapk12a).
  mapk11 group activates fosab group.
  irf5 induces expression of il1b, 130518667 [IL6], il12a group, cxcl8a/130523174 [IL8] and 130539880 [IFNA].
  irf5 is linked to 130536771 [CCL4] (relation type not given).
  The complex of myd88 + tirap activates traf6.
  tab1 binds tab2 and map3k7.
  The complex of ikbkb + chuk/130533672 [IKBKA] + ikbkg activates nfkb1.
  ripk1l inhibits traf6.
  map3k8 inhibits nfkb1.
  map3k8 phosphorylates map2k1/map2k2a.
  map2k1/map2k2a phosphorylates mapk3/mapk1.
  mapk3/mapk1 activates fosab group.
  tlr3 activates ticam1.
  ticam1 activates traf3 and the complex of traf6 + ripk1l.
  The complex of traf6 + ripk1l activates map3k7.
  traf3 activates the complex of tbk1 + ikbke.
  The complex of tbk1 + ikbke activates irf7 and irf3 by phosphorylation.
  irf7 induces expression of 130539880 [IFNA].
  irf3 induces expression of cd40/130533012 [TNFRSF5], 130535567 [CD86] and 130533740 [CXCL9].
  tlr9/tlr7/130533286 [TLR8] binds myd88.
  myd88 activates irak1.
  irak4 binds traf6.
  irak4 activates irak1 by phosphorylation.
  irak1 activates irf7 by phosphorylation.
  traf6 activates irf7 by phosphorylation.
  chuk/130533672 [IKBKA] phosphorylates irf7.
  jak1 activates the complex of irf9 + stat2 + stat1a/130523302 [STAT1].
  tyk2 activates the complex of irf9 + stat2 + stat1a/130523302 [STAT1].
  stat1a/130523302 [STAT1] induces expression of 130533740 [CXCL9].

## Genes
  130522462: phosphatidylinositol 4,5-bisphosphate 3-kinase catalytic subunit alpha isoform-like isoform X1 [K00922; EC 2.7.1.153]
  130529351: phosphatidylinositol 4,5-bisphosphate 3-kinase catalytic subunit alpha isoform-like isoform X1 [K00922; EC 2.7.1.153]
  pik3cd (130530098): phosphatidylinositol 4,5-bisphosphate 3-kinase catalytic subunit delta isoform isoform X1 [K00922; EC 2.7.1.153]
  pik3cb (130535429): LOW QUALITY PROTEIN: phosphatidylinositol 4,5-bisphosphate 3-kinase catalytic subunit beta isoform [K00922; EC 2.7.1.153]
  130539331: phosphatidylinositol 4,5-bisphosphate 3-kinase catalytic subunit alpha isoform [K00922; EC 2.7.1.153]
  ctss1 (130518781): cathepsin S, ortholog 1 [K01371; EC 3.4.22.38]
  ctsk (130532154): cathepsin K [K01371; EC 3.4.22.38]
  fadd (130521667): FAS-associated death domain protein [K02373]
  nfkb1 (130531446): nuclear factor NF-kappa-B p105 subunit isoform X1 [K02580]
  pik3r1 (130517020): phosphoinositide-3-kinase regulatory subunit alpha/beta/delta [K02649]
  130525966: phosphoinositide-3-kinase regulatory subunit alpha/beta/delta [K02649]
  130528394: phosphoinositide-3-kinase regulatory subunit alpha/beta/delta [K02649]
  pik3r3b (130528931): phosphoinositide-3-kinase regulatory subunit alpha/beta/delta [K02649]
  130538567: phosphoinositide-3-kinase regulatory subunit alpha/beta/delta [K02649]
  pik3r2 (130539592): phosphoinositide-3-kinase regulatory subunit alpha/beta/delta [K02649]
  ripk1l (130538990): receptor-interacting serine/threonine-protein kinase 1 [K02861; EC 2.7.11.1]
  cd40 (130530672): tumor necrosis factor receptor superfamily member 5 [K03160]
  130533012: tumor necrosis factor receptor superfamily member 5 [K03160]
  traf3 (130540332): TNF receptor-associated factor 3 [K03174]
  traf6 (130515755): TNF receptor-associated factor 6 [K03175; EC 2.3.2.27]
  map2k1 (130535835): dual specificity mitogen-activated protein kinase kinase 1 [K04368; EC 2.7.12.2]
  map2k2a (130528688): dual specificity mitogen-activated protein kinase kinase 2a [K04369; EC 2.7.12.2]
  mapk3 (130515150): mitogen-activated protein kinase 3 [K04371; EC 2.7.11.24]
  mapk1 (130526022): mitogen-activated protein kinase 1 [K04371; EC 2.7.11.24]
  fosab (130516370): v-fos FBJ murine osteosarcoma viral oncogene homolog Ab isoform X1 [K04379]
  si:ch211-153j24.3 (130516371): protein c-Fos [K04379]
  fosaa (130540365): protein c-Fos [K04379]
  130514924: ras-related C3 botulinum toxin substrate 1-like [K04392]
  rac1a (130529243): ras-related C3 botulinum toxin substrate 1 [K04392]
  casp10 (130532805): caspase-8 [K04398; EC 3.4.22.61]
  casp8 (130539047): caspase-8 [K04398; EC 3.4.22.61]
  130539051: caspase-8-like [K04398; EC 3.4.22.61]
  tab1 (130527758): TAK1-binding protein 1 [K04403]
  tab2 (130515883): TAK1-binding protein 2 [K04404]
  map3k8 (130514185): mitogen-activated protein kinase kinase kinase 8 isoform X1 [K04415; EC 2.7.11.25]
  map3k7 (130516097): mitogen-activated protein kinase kinase kinase 7 isoform X1 [K04427; EC 2.7.11.25]
  map2k4a (130515534): dual specificity mitogen-activated protein kinase kinase 4a isoform X1 [K04430; EC 2.7.12.2]
  130538645: dual specificity mitogen-activated protein kinase kinase 4-like isoform X1 [K04430; EC 2.7.12.2]
  map2k7 (130527894): dual specificity mitogen-activated protein kinase kinase 7 isoform X1 [K04431; EC 2.7.12.2]
  130515448: dual specificity mitogen-activated protein kinase kinase 6-like [K04433; EC 2.7.12.2]
  map2k6 (130523603): dual specificity mitogen-activated protein kinase kinase 6 [K04433; EC 2.7.12.2]
  mapk10 (130516989): mitogen-activated protein kinase 10 isoform X1 [K04440; EC 2.7.11.24]
  mapk8b (130524200): mitogen-activated protein kinase 8 isoform X1 [K04440; EC 2.7.11.24]
  mapk9 (130530888): mitogen-activated protein kinase 9 [K04440; EC 2.7.11.24]
  mapk8a (130533690): mitogen-activated protein kinase 8 isoform X1 [K04440; EC 2.7.11.24]
  mapk11 (130519333): mitogen-activated protein kinase 11 [K04441; EC 2.7.11.24]
  mapk12b (130519335): mitogen-activated protein kinase 12b isoform X1 [K04441; EC 2.7.11.24]
  mapk14b (130524101): mitogen-activated protein kinase 14B isoform X1 [K04441; EC 2.7.11.24]
  mapk14a (130529426): mitogen-activated protein kinase 14A isoform X1 [K04441; EC 2.7.11.24]
  mapk13 (130529715): mitogen-activated protein kinase 13 [K04441; EC 2.7.11.24]
  mapk12a (130535941): mitogen-activated protein kinase 12 [K04441; EC 2.7.11.24]
  june (130517429): junE proto-oncogene, AP-1 transcription factor subunit [K04448]
  jun (130529159): transcription factor AP-1 [K04448]
  130538932: transcription factor Jun-like [K04448]
  akt1 (130513171): RAC-alpha serine/threonine-protein kinase [K04456; EC 2.7.11.1]
  akt3b (130527459): RAC-gamma serine/threonine-protein kinase [K04456; EC 2.7.11.1]
  akt3a (130534218): RAC-gamma serine/threonine-protein kinase [K04456; EC 2.7.11.1]
  130535619: RAC-beta serine/threonine-protein kinase isoform X1 [K04456; EC 2.7.11.1]
  130538213: RAC-beta serine/threonine-protein kinase-like [K04456; EC 2.7.11.1]
  130533672: inhibitor of nuclear factor kappa-B kinase subunit alpha-like isoform X1 [K04467; EC 2.7.11.10]
  chuk (130538131): inhibitor of nuclear factor kappa-B kinase subunit alpha [K04467; EC 2.7.11.10]
  il1b (130525376): interleukin 1 beta [K04519]
  irf9 (130514029): interferon regulatory factor 9 [K04693]
  myd88 (130514275): myeloid differentiation primary response protein MyD88 [K04729]
  irak1 (130530296): interleukin-1 receptor-associated kinase 1 isoform X1 [K04730; EC 2.7.11.1]
  irak4 (130536083): interleukin-1 receptor-associated kinase 4 isoform X1 [K04733; EC 2.7.11.1]
  nfkbiab (130513098): nuclear factor of kappa light polypeptide gene enhancer in B-cells inhibitor, alpha b [K04734]
  130516078: NF-kappa-B inhibitor alpha-like [K04734]
  rela (130522378): LOW QUALITY PROTEIN: transcription factor p65 [K04735]
  tlr1 (130531764): toll-like receptor 1 [K05398]
  bpifcl (130530572): bactericidal permeability-increasing protein [K05399]
  tlr3 (130527644): toll-like receptor 3 isoform X1 [K05401]
  tollip (130521506): toll-interacting protein [K05402]
  tirap (130535030): toll-interleukin 1 receptor (TIR) domain-containing adaptor protein [K05403]
  tlr9 (130530546): toll-like receptor 7 [K05404]
  tlr7 (130540054): toll-like receptor 7 [K05404]
  130518667: interleukin 6 [K05405]
  il12a (130534565): interleukin 12A [K05406]
  zmp:0000001127 (130539546): interleukin 12A [K05406]
  tbk1 (130518988): serine/threonine-protein kinase TBK1 [K05410; EC 2.7.11.10]
  irf3 (130523895): interferon regulatory factor 3 isoform X1 [K05411]
  130535567: uncharacterized protein LOC130535567 isoform X1 [K05413]
  130539880: interferon a3-like [K05414]
  130533740: C-X-C motif chemokine 9 [K05416]
  il12b2 (130525906): interleukin 12B [K05425]
  il12ba (130531080): interleukin 12B [K05425]
  il12bb (130537568): interleukin 12B [K05425]
  ticam1 (130538549): toll-like receptor adapter molecule 1 [K05842]
  ikbkb (130526093): inhibitor of nuclear factor kappa-B kinase subunit beta [K07209; EC 2.7.11.10]
  ikbkg (130530458): inhibitor of nuclear factor kappa-B kinase subunit gamma [K07210]
  ikbke (130524267): inhibitor of nuclear factor kappa-B kinase subunit epsilon [K07211; EC 2.7.11.10]
  irf5 (130519233): interferon regulatory factor 5 isoform X1 [K09446]
  irf7 (130536734): interferon regulatory factor 7 isoform X1 [K09447]
  130523174: interleukin 8 [K10030]
  cxcl8a (130526726): interleukin 8 [K10030]
  tlr2 (130522399): toll-like receptor 2 [K10159]
  tlr18 (130532143): toll-like receptor 18 [K10159]
  130533286: toll-like receptor 8 [K10170]
  jak1 (130529289): tyrosine-protein kinase JAK1 [K11217; EC 2.7.10.2]
  tyk2 (130514396): non-receptor tyrosine-protein kinase TYK2 isoform X1 [K11219; EC 2.7.10.2]
  stat1a (130522341): signal transducer and activator of transcription 1a isoform X1 [K11220]
  130523302: signal transducer and activator of transcription 1-alpha/beta-like [K11220]
  stat2 (130524302): signal transducer and activator of transcription 2 isoform X1 [K11221]
  130536771: C-C motif chemokine 4 [K12964]

The pathway described above: Toll-like receptor signaling pathway - Takifugu flavidus (sansaifugu)
KEGG pathway tfs04620
Class: Organismal Systems > Immune system

Specific families of pattern recognition receptors are responsible for detecting microbial pathogens and generating innate immune responses. Toll-like receptors (TLRs) are membrane-bound receptors identified as homologs of Toll in Drosophila. Mammalian TLRs are expressed on innate immune cells, such as macrophages and dendritic cells, and respond to the membrane components of Gram-positive or Gram-negative bacteria. Pathogen recognition by TLRs provokes rapid activation of innate immunity by inducing production of proinflammatory cytokines and upregulation of costimulatory molecules. TLR signaling pathways are separated into two groups: a MyD88-dependent pathway that leads to the production of proinflammatory cytokines with quick activation of NF-{kappa}B and MAPK, and a MyD88-independent pathway associated with the induction of IFN-beta and IFN-inducible genes, and maturation of dendritic cells with slow activation of NF-{kappa}B and MAPK.
